A KEGG organism pathway
Organism: Kangiella aquimarina (Prokaryotes > Bacteria > other Gammaproteobacteria > Kangiella)
Projected from a reference pathway through KEGG orthologs, so not all of it need apply to this organism.
Only part of this genome's gene assignments is listed here.

[Genes]
* pnp (SR900_00525): polyribonucleotide nucleotidyltransferase [K00962; EC 2.7.7.8]
* ruvC (SR900_05525): crossover junction endodeoxyribonuclease RuvC [K01159; EC 3.1.21.10]
* dnaB (SR900_11730): replicative DNA helicase [K02314; EC 5.6.2.3]
* dnaG (SR900_04030): DNA primase [K02316; EC 2.7.7.101]
* polA (SR900_02465): DNA polymerase I [K02335; EC 2.7.7.7]
* dnaE (SR900_05385): DNA polymerase III subunit alpha [K02337; EC 2.7.7.7]
* dnaN (SR900_01805): DNA polymerase III subunit beta [K02338; EC 2.7.7.7]
* SR900_05730: DNA polymerase III subunit chi [K02339; EC 2.7.7.7]
* holA (SR900_00455): DNA polymerase III subunit delta [K02340; EC 2.7.7.7]
* holB (SR900_08585): DNA polymerase III subunit delta' [K02341; EC 2.7.7.7]
* dnaQ (SR900_05240): DNA polymerase III subunit epsilon [K02342; EC 2.7.7.7]
* dnaX (SR900_09410): DNA polymerase III subunit gamma/tau [K02343; EC 2.7.7.7]
* ssb (SR900_04360): single-strand DNA-binding protein [K03111]
* ruvB (SR900_05585): Holliday junction branch migration DNA helicase RuvB [K03551; EC 5.6.2.4]
* recA (SR900_07535): recombination protein RecA [K03553]
* recX (SR900_07540): regulatory protein [K03565]
* recO (SR900_10855): DNA repair protein RecO (recombination protein O) [K03584]
* recF (SR900_01800): DNA replication and repair protein RecF [K03629]
* recN (SR900_02945): DNA repair protein RecN (Recombination protein N) [K03631]
* recG (SR900_02770): ATP-dependent DNA helicase RecG [K03655; EC 5.6.2.4]
* uvrD (SR900_01190): DNA helicase II [K03657; EC 5.6.2.4]
* priA (SR900_03685): primosomal protein N' [K04066; EC 5.6.2.4]
* recR (SR900_09400): recombination protein RecR [K06187]
* recJ (SR900_10460): single-stranded-DNA-specific exonuclease [K07462; EC 3.1.-.-]

This pathway is Homologous recombination - Kangiella aquimarina.
KEGG pathway kam03440
Class: Genetic Information Processing > Replication and repair
